N-glycan degradation in Ganoderma sinense ZZ0214-1

Class: Glycan metabolism. Proteins placed by automatic annotation (unreviewed entries).

Other members. Genes: GSI_05902 (A0A2G8SBR4), GSI_00646 (A0A2G8ST71)
